Pathway: Mismatch repair - Roseovarius indicus
KEGG pathway rid03430
Organism: Roseovarius indicus (Prokaryotes > Bacteria > Alphaproteobacteria > Roseovarius)
Projected from a reference pathway through KEGG orthologs, so not all of it need apply to this organism.
Class: Genetic Information Processing > Replication and repair

[Genes]
* mutS (RIdsm_05226): DNA mismatch repair protein MutS [K03555]
* mutL (RIdsm_04774): DNA mismatch repair protein MutL [K03572]
* RIdsm_01612: hypothetical protein [K03657; EC 5.6.2.4]
* uvrD (RIdsm_00301): DNA helicase II [K03657; EC 5.6.2.4]
* xseA (RIdsm_03485): Exodeoxyribonuclease 7 large subunit [K03601; EC 3.1.11.6]
* xseB (RIdsm_02811): Exodeoxyribonuclease 7 small subunit [K03602; EC 3.1.11.6]
* recJ (RIdsm_02035): Single-stranded-DNA-specific exonuclease RecJ [K07462; EC 3.1.-.-]
* ssb (RIdsm_02646): Helix-destabilizing protein [K03111]
* RIdsm_02520: DNA polymerase III subunit beta [K02338; EC 2.7.7.7]
* dnaN (RIdsm_00002): DNA polymerase III subunit beta [K02338; EC 2.7.7.7]
* dnaX_1 (RIdsm_00141): DNA polymerase III subunit tau [K02343; EC 2.7.7.7]
* RIdsm_00271: DNA polymerase III subunit delta [K02340; EC 2.7.7.7]
* dnaX_2 (RIdsm_01656): DNA polymerase III subunit tau [K02341; EC 2.7.7.7]
* dnaQ (RIdsm_05242): DNA polymerase III subunit epsilon [K02342; EC 2.7.7.7]
* RIdsm_03129: DNA polymerase III subunit chi [K02339; EC 2.7.7.7]
* ligA (RIdsm_02669): DNA ligase [K01972; EC 6.5.1.2]
